NUP43: predicted functional interactions
Reactome functional interaction network. Organism: Homo sapiens.

NUP43 has a predicted functional interaction (classifier score) with MIS18BP1 (0.92), SENP2 (0.89).